Pathway: Fructose and mannose metabolism - Latilactobacillus curvatus
KEGG pathway lcv00051
Organism: Latilactobacillus curvatus (Prokaryotes > Bacteria > Bacilli > Latilactobacillus)
Genes are placed on KEGG's reference pathway by orthology. The organism may not use every step.
Class: Metabolism > Carbohydrate metabolism

Reactions:
* D-Fructose 6-phosphate <=> D-Mannose 6-phosphate. D-Mannose 6-phosphate <=> D-Fructose 6-phosphate (R00772, EC 5.3.1.8). Catalysed by mannose-6-phosphate isomerase: FBA2_05830.
* D-Fructose => D-Fructose 6-phosphate. ATP + D-Fructose <=> ADP + D-Fructose 6-phosphate (R00760, EC 2.7.1.4). Catalysed by fructokinase: FBA2_01120, FBA2_02240.
* D-Fructose 6-phosphate => D-Fructose 1,6-bisphosphate. ATP + D-Fructose 6-phosphate <=> ADP + D-Fructose 1,6-bisphosphate (R00756, EC 2.7.1.11). Catalysed by 6-phosphofructokinase 1: FBA2_04490.
* D-Fructose 1,6-bisphosphate => D-Fructose 6-phosphate. D-Fructose 1,6-bisphosphate + H2O <=> D-Fructose 6-phosphate + Orthophosphate (R00762, EC 3.1.3.11). Catalysed by fructose-1,6-bisphosphatase III: FBA2_09085.
* D-Fructose 1,6-bisphosphate <=> D-Glyceraldehyde 3-phosphate. D-Fructose 1,6-bisphosphate <=> Glycerone phosphate + D-Glyceraldehyde 3-phosphate (R01068, EC 4.1.2.13). Catalysed by fructose-bisphosphate aldolase, class II: FBA2_07665.
* D-Glyceraldehyde 3-phosphate <=> Glycerone phosphate (R01015, EC 5.3.1.1). Catalysed by triosephosphate isomerase (TIM): FBA2_03180.
* D-Fructose 1-phosphate <=> Glycerone phosphate + D-Glyceraldehyde (R02568, EC 4.1.2.13). Catalysed by fructose-bisphosphate aldolase, class II: FBA2_07665.
* D-Fructose 1-phosphate => D-Fructose 1,6-bisphosphate. ATP + D-Fructose 1-phosphate <=> ADP + D-Fructose 1,6-bisphosphate (R13203, EC 2.7.1.56). Catalysed by 1-phosphofructokinase: FBA2_04405.
* D-Fructose => D-Fructose 1-phosphate. Protein N(pi)-phospho-L-histidine + D-Fructose <=> Protein histidine + D-Fructose 1-phosphate (R03232, EC 2.7.1.202). Catalysed by fructose PTS system EIIA component: FBA2_03195; fructose PTS system EIIBC or EIIC component: FBA2_03200, FBA2_04400.
* D-Mannose => D-Mannose 6-phosphate. Protein N(pi)-phospho-L-histidine + D-Mannose <=> Protein histidine + D-Mannose 6-phosphate (R02630, EC 2.7.1.191). Catalysed by mannose PTS system EIIA component: FBA2_00950; mannose PTS system EIIAB component: FBA2_02480; mannose PTS system EIIC component: FBA2_02485; mannose PTS system EIID component: FBA2_02490.
* D-Sorbitol => Sorbitol 6-phosphate. Protein N(pi)-phospho-L-histidine + D-Sorbitol <=> Protein histidine + Sorbitol 6-phosphate (R05820, EC 2.7.1.198). Catalysed by glucitol/sorbitol PTS system EIIA component: FBA2_02625.
* Mannitol => D-Mannitol 1-phosphate. Protein N(pi)-phospho-L-histidine + Mannitol <=> Protein histidine + D-Mannitol 1-phosphate (R02704, EC 2.7.1.197). Catalysed by mannitol PTS system EIIA component: FBA2_01055.
